Nitrogen metabolism - Tomitella fengzijianii
KEGG pathway toy00910
Organism: Tomitella fengzijianii (Prokaryotes > Bacteria > Actinomycetota > Tomitella)
The steps and any description are KEGG's general ones. This genome's genes are matched to them by orthology.
Class: Metabolism > Energy metabolism

The biological process of the nitrogen cycle is a complex interplay among different microorganisms catalyzing different reactions, where nitrogen is found in various oxidation states ranging from +5 in nitrate to -3 in ammonia. The core nitrogen cycle involves four reduction pathways and two oxidation pathways. Nitrogen fixation is the process of reducing atmospheric molecular nitrogen to ammonia, a biologically useful reduced form incorporated into amino acids and other vital compounds. The ability of fixing atmospheric nitrogen by the nitrogenase enzyme complex is present in restricted prokaryotes (diazotrophs). The other reduction pathways are assimilatory nitrate reduction and dissimilatory nitrate reduction both for conversion to ammonia, and denitrification. Denitrification is a respiration in which nitrate or nitrite is reduced as a terminal electron acceptor under low oxygen or anoxic conditions, producing gaseous nitrogen compounds (N2, NO and N2O) to the atmosphere. The two oxidation pathways are nitrification and anaerobic ammonium oxidation (anammox). Nitrification is the oxidation of ammonia (NH3) with oxygen into nitrite followed by the oxidation of nitrite into nitrate. The first step is performed by ammonia-oxidizing microorganisms (e.g., Nitrosomonas and Nitrosococcus) and the second step by nitrite-oxidizing microorganisms (e.g., Nitrobacter). Anammox is a biochemical process of oxidizing ammonium (NH4+) into dinitrogen gas (N2) using nitrite as an electron acceptor. It occurs in the anammoxosome, a membrane bound compartment inside the cytoplasm, of anammox bacteria (e.g., Planctomycetes).

Dissimilatory nitrate reduction, nitrate => ammonia (module M00530, complete in this genome)
1. Nitrate => Nitrite. Nitrite + Acceptor + H2O <=> Nitrate + Reduced acceptor (R00798, EC 1.7.99.-). Catalysed by assimilatory nitrate reductase electron transfer subunit: FO059_00060; nitrate reductase / nitrite oxidoreductase, alpha subunit: FO059_03635; nitrate reductase / nitrite oxidoreductase, beta subunit: narH (FO059_03640); assimilatory nitrate reductase catalytic subunit: FO059_00065; nitrate reductase gamma subunit: narI (FO059_03650). Alternatively: Nitrate + Hydroquinone <=> Nitrite + Quinone + H2O (R09497, EC 1.7.5.1). Catalysed by nitrate reductase / nitrite oxidoreductase, alpha subunit: FO059_03635; nitrate reductase / nitrite oxidoreductase, beta subunit: narH; nitrate reductase gamma subunit: narI.
2. Nitrite => Ammonia. Ammonia + 3 NAD+ + 2 H2O <=> Nitrite + 3 NADH + 3 H+ (R00787, EC 1.7.1.15). Catalysed by nitrite reductase (NADH) large subunit: nirB (FO059_00055); nitrite reductase (NADH) small subunit: nirD (FO059_00050).

Denitrification, nitrate => nitrogen (module M00529, partly present)
1. Nitrate <=> Nitrite. Reaction R00798 (FO059_00060, FO059_03635, narH, FO059_00065, narI), as in step 1 of module M00530.
2. Nitrite => Nitric oxide. Nitric oxide + H2O + Ferricytochrome c <=> Nitrite + Ferrocytochrome c + H+ (R00783, EC 1.7.2.1). Catalysed by nitrite reductase (NO-forming): FO059_05030, FO059_07535. Alternatively: Nitric oxide + H2O + Oxidized azurin <=> Nitrite + Reduced azurin + H+ (R00785, EC 1.7.2.1). Catalysed by nitrite reductase (NO-forming): FO059_05030, FO059_07535.
3. Nitric oxide => Nitrous oxide. Reaction R00294. No gene is listed for this step.
4. Nitrous oxide => Nitrogen. Reaction R02804. No gene is listed for this step.

Further reactions
* Ammonia => L-Glutamine. ATP + L-Glutamate + Ammonia <=> ADP + Orthophosphate + L-Glutamine (R00253, EC 6.3.1.2). Catalysed by glutamine synthetase: glnA (FO059_12090), glnA (FO059_12130).
* L-Glutamate <=> Ammonia. L-Glutamate + NAD+ + H2O <=> 2-Oxoglutarate + Ammonia + NADH + H+ (R00243, EC 1.4.1.2, 1.4.1.3). Catalysed by glutamate dehydrogenase (NAD(P)+): FO059_17220; glutamate dehydrogenase: FO059_13080.
* L-Glutamate <=> Ammonia. L-Glutamate + NADP+ + H2O <=> 2-Oxoglutarate + Ammonia + NADPH + H+ (R00248, EC 1.4.1.13, 1.4.1.3, 1.4.1.4). Catalysed by glutamate dehydrogenase (NAD(P)+): FO059_17220; glutamate dehydrogenase (NADP+): FO059_08240; glutamate synthase (NADPH) large chain: gltB (FO059_01700); glutamate synthase (NADPH) small chain: FO059_01705.
* L-Glutamine => L-Glutamate. 2 L-Glutamate + NADP+ <=> L-Glutamine + 2-Oxoglutarate + NADPH + H+ (R00114, EC 1.4.1.13). Catalysed by glutamate synthase (NADPH) large chain: gltB; glutamate synthase (NADPH) small chain: FO059_01705.
* CO2 => HCO3-. HCO3- + H+ <=> CO2 + H2O (R10092, EC 4.2.1.1). Catalysed by carbonic anhydrase: FO059_03030.
* 2-Nitropropane => Nitrite. Ethylnitronate + Oxygen + Reduced FMN <=> Acetaldehyde + Nitrite + FMN + H2O (R00025, EC 1.13.12.16). Catalysed by nitronate monooxygenase: FO059_12765, FO059_15255.
* Formamide => Ammonia + Formate. Formamide + H2O <=> Formate + Ammonia (R00524, EC 3.5.1.49). Catalysed by formamidase: FO059_09680.

Other genes on the map
* FO059_03630: NarK/NasA family nitrate transporter [K02575]

Modules complete in this genome
* Dissimilatory nitrate reduction, nitrate => ammonia (M00530)
